2'-deoxymugineic acid phytosiderophore biosynthesis

Organism: Amaranthus hypochondriacus
Source: AhypochondriacusCyc enzyme list, placed on PMN pathways by enzyme name (computationally predicted pathway/genome database)

Steps:
1. ATP + L-methionine + H2O => S-adenosyl-L-methionine + phosphate + diphosphate (EC 2.5.1.6; S-ADENMETSYN-RXN)
   enzyme: methionine adenosyltransferase, encoded by AH015410, AH017285, AH002742
2. S-adenosyl-L-methionine => 3 H+ + L-nicotianamine + 3 S-methyl-5'-thioadenosine (EC 2.5.1.43; 2.5.1.43-RXN)
   enzyme: nicotianamine synthase, encoded by AH011214, AH007419
3. L-nicotianamine + 2-oxoglutarate <=> L-glutamate + 3''-deamino-3''-oxonicotianamine (EC 2.6.1.80; 2.6.1.80-RXN)
   enzyme: nicotianamine transferase, encoded by AH018443
4. 3''-deamino-3''-oxonicotianamine + NAD(P)H + H+ => 2'-deoxymugineate + NAD(P)+ (EC 1.1.1.285; 1.1.1.285-RXN)
   no enzyme is linked to this step in the database

Genes (6): AH015410, AH017285, AH002742, AH011214, AH007419, AH018443

Identifier: PWY-5912
Synonyms: DMA biosynthesis; Fe acquisition; iron acquisition; strategy II Fe-acquisition
Pathway class: Siderophore and Metallophore Biosynthesis
Linked pathways: 2'-deoxymugineate -> iron reduction and absorption -> Fe(III)-phytosiderophore transport -> hydroxylated mugineic acid phytosiderophore biosynthesis
Expected taxonomic range: Poaceae
Expected taxonomic range: Poaceae
References: PMID 16926158, 18034312, 15781441, 17951455, 11346963

Summary (from the reference record of this pathway):
Higher plants display different mechanisms of iron absorption the dicots and non-grass monocots extrude both protons and reducing substances from the roots and increase ferric reductases activity in the root plasma membrane in response to Fe deficiency referred to as Strategy I or iron reduction and absorption. The graminaceous monocots or Strategy II plants solubilize Fe by secreting phytosiderophores or mugineate's as seen in Fe(III)-phytosiderophore transport. The uptake is said to be facilitated by a putative transporter for the phytosiderophore-ferric Fe(III)-PS complex without a reduction process. The secreted mugineate's solubilize Fe3+ in the rhizosphere and is reabsorbed as Fe(III)-MA complex into the root plasma membrane [PMID 15781441]. Among the grasses rice is the least efficient in Fe uptake and is prone to Fe deficiency. A mutant isolated with a defective nicotianamine transferase 1 NAAT enzyme exhibited higher Fe accumulation, it is shown that the interruption of MA biosynthesis increases the plant's potential to trigger latent Fe-accumulation systems in rice [PMID 17951455]. NAS and NAATactivities have to increase for a corresponding increase in the secretion of MA's in Fe-deficient plants. Metabolic engineering of these enzymes in Fe-deficient crops is a desired goal in agricultural biotechnology. Hordeum vulgare is resistant to Fe deficiency and most of the genes and corresponding enzymes of mugineate biosynthetic pathway have been isolated and characterized [PMID 11346963]. All these enzymes are expressed in roots of Fe-deficient plants.
